A KEGG organism pathway
Organism: Thioalkalivibrio paradoxus (Prokaryotes > Bacteria > other Gammaproteobacteria > Thioalkalivibrio)
Genes are placed on KEGG's reference pathway by orthology. The organism may not use every step.

[Reactions]
2,4-Diamino-6-nitrotoluene <=> 2,4-Diamino-6-hydroxylaminotoluene (R08034, EC 1.12.99.6, 1.2.7.1). Catalysed by pyruvate ferredoxin oxidoreductase alpha subunit: THITH_06955; pyruvate ferredoxin oxidoreductase beta subunit: THITH_06950; pyruvate ferredoxin oxidoreductase gamma subunit: THITH_06960; hydrogenase large subunit: THITH_06750; hydrogenase small subunit: THITH_06765; uptake hydrogenase large subunit: THITH_06790.
2,4-Diamino-6-hydroxylaminotoluene <=> 2,4,6-Triaminotoluene (R08035, EC 1.8.1.22). Catalysed by dissimilatory sulfite reductase alpha subunit: THITH_11980; dissimilatory sulfite reductase beta subunit: THITH_11985; dissimilatory sulfite reductase flavoprotein subunit: THITH_12020.

Name of this pathway: Nitrotoluene degradation - Thioalkalivibrio paradoxus
KEGG pathway tti00633
Class: Metabolism > Xenobiotics biodegradation and metabolism
